# Ralstonia pseudosolanacearum RS 476

Carbohydrate-active enzymes of this genome, by CAZy family (locus or protein name [GenBank protein]).
Taxonomy ID: 1310165
Lineage: cellular organisms; Bacteria; Pseudomonadati; Pseudomonadota; Betaproteobacteria; Burkholderiales; Burkholderiaceae; Ralstonia; Ralstonia solanacearum species complex
Glycoside Hydrolases (GH) in 46 proteins; GlycosylTransferases (GT) in 34 proteins; Polysaccharide Lyases (PL) in 2 proteins; Carbohydrate Esterases (CE) in 6 proteins; Carbohydrate-Binding Modules (CBM) in 13 proteins

GH3
  CDC45_05460 [AST26695.1]
  CDC45_03975 [AST26428.1]
GH5
  CDC45_18405 [AST29232.1]
GH6+CBM2
  CDC45_20515 [AST29599.1]
GH13
  CDC45_18790 (TreY) [AST29297.1]
  CDC45_18820 (TreS) [AST29302.1]
GH15
  CDC45_07520 [AST27052.1]
GH18+CBM5
  CDC45_18995 [AST29331.1]
GH23
  CDC45_07990 [AST27141.1]
  CDC45_14330 [AST29061.1]
  CDC45_00455 [AST28903.1]
  CDC45_11675 [AST27821.1]
  CDC45_03675 [AST26376.1]
  CDC45_05000 [AST26610.1]
GH23+CBM50
  CDC45_07785 [AST27104.1]
GH24
  CDC45_04520 [AST26526.1]
  CDC45_16315 [AST29083.1]
GH28
  CDC45_22015 [AST30663.1]
  CDC45_21775 [AST29828.1]
  CDC45_09050 [AST27334.1]
GH31
  CDC45_05550 [AST26708.1]
GH32
  CDC45_24070 [AST30245.1]
GH37
  CDC45_19005 [AST29333.1]
GH73
  CDC45_19375 [AST29400.1]
GH77
  CDC45_18795 (MalQ) [AST29298.1]
GH102
  CDC45_14660 [AST28374.1]
GH103
  CDC45_04715 (MltB) [AST26559.1]
  CDC45_23855 [AST30206.1]
GH104
  CDC45_08775 [AST27284.1]
GH135
  CDC45_17695 [AST29113.1]
GH166+CE21
  CDC45_11600 [AST27808.1]
  CDC45_16035 [AST28620.1]
GH186
  CDC45_15625 [AST28549.1]
  CDC45_18930 [AST29322.1]
  CDC45_14825 (MdoG) [AST28406.1]
GH191
  CDC45_11435 [AST27775.1]
GHnc
  CDC45_23995 [AST30233.1]
  CDC45_21815 [AST29836.1]
  CDC45_14770 [AST28395.1]
  CDC45_09180 [AST27357.1]
GHnc+GH13
  CDC45_18825 [AST29303.1]
GT2
  CDC45_11235 [AST27740.1]
  CDC45_19560 [AST29433.1]
  CDC45_03555 [AST26355.1]
  CDC45_06810 [AST26930.1]
  CDC45_02240 [AST26121.1]
  CDC45_11230 [AST27739.1]
  CDC45_14830 [AST28407.1]
  CDC45_03560 [AST26356.1]
  CDC45_19065 (PgaC) [AST29343.1]
  CDC45_11240 [AST27741.1]
  CDC45_19455 [AST30629.1]
GT4
  CDC45_22680 [AST29990.1]
  CDC45_22700 [AST29994.1]
  CDC45_11575 [AST27803.1]
  CDC45_10635 [AST29026.1]
GT5
  CDC45_18830 [AST29304.1]
GT9
  CDC45_03580 (WaaC) [AST26360.1]
  CDC45_02925 (WaaF) [AST26243.1]
  CDC45_20790 (WaaC) [AST29645.1]
GT19
  CDC45_07295 [AST27018.1]
GT20
  CDC45_21265 (OtsA) [AST29731.1]
  CDC45_23160 (OtsA) [AST30078.1]
GT28
  CDC45_14480 (MurG) [AST28343.1]
GT30
  CDC45_03585 [AST26361.1]
GT32
  CDC45_19565 [AST29434.1]
GT51
  CDC45_14130 (MtgA) [AST28281.1]
  CDC45_15175 [AST28471.1]
GT83
  CDC45_06825 [AST26933.1]
  CDC45_23620 [AST30683.1]
GT104
  CDC45_05470 [AST26696.1]
GT119
  CDC45_14485 (FtsW) [AST28344.1]
  CDC45_00325 [AST25777.1]
GT121
  CDC45_11245 [AST27742.1]
GT130
  CDC45_06700 [AST26910.1]
PL3
  CDC45_14125 [AST28280.1]
PLnc
  CDC45_22685 [AST29991.1]
CE4
  CDC45_10820 [AST27663.1]
CE4+GH153
  CDC45_19060 (PgaB) [AST29342.1]
CE8
  CDC45_18275 [AST29211.1]
CE11
  CDC45_14445 [AST28336.1]
CBM32
  CDC45_19015 [AST30625.1]
CBM32+CBM32
  CDC45_20000 [AST29510.1]
CBM48+GH13
  CDC45_18815 [AST29301.1]
  CDC45_18805 (GlgX) [AST29300.1]
  CDC45_18800 (TreZ) [AST29299.1]
CBM50
  CDC45_10955 [AST27688.1]
  CDC45_06220 [AST26824.1]
  CDC45_00355 [AST25783.1]
  CDC45_05510 [AST26701.1]
CBM63
  CDC45_04210 [AST26472.1]